A KEGG organism pathway
Organism: Trichlorobacter lovleyi (Prokaryotes > Bacteria > Thermodesulfobacteriota > Trichlorobacter)
Derived from the reference map by orthology, which does not show that the pathway is active here.

## Genes
* Glov_0700: transcription-repair coupling factor [K03723; EC 5.6.2.4]
* Glov_0704: excinuclease ABC, A subunit [K03701]
* Glov_3444: excinuclease ABC, B subunit [K03702]
* Glov_0579: excinuclease ABC, C subunit [K03703]
* Glov_0481: UvrD/REP helicase [K03657; EC 5.6.2.4]
* Glov_1066: UvrD/REP helicase [K03657; EC 5.6.2.4]
* Glov_2069: UvrD/REP helicase [K03657; EC 5.6.2.4]
* Glov_2798: DNA polymerase I [K02335; EC 2.7.7.7]
* Glov_2927: DNA ligase, NAD-dependent [K01972; EC 6.5.1.2]

Name of this pathway: Nucleotide excision repair - Trichlorobacter lovleyi
KEGG pathway glo03420
Class: Genetic Information Processing > Replication and repair

Nucleotide excision repair (NER) is a mechanism to recognize and repair bulky DNA damage caused by compounds, environmental carcinogens, and exposure to UV-light. In humans hereditary defects in the NER pathway are linked to at least three diseases: xeroderma pigmentosum (XP), Cockayne syndrome (CS), and trichothiodystrophy (TTD). The repair of damaged DNA involves at least 30 polypeptides within two different sub-pathways of NER known as transcription-coupled repair (TCR-NER) and global genome repair (GGR-NER). TCR refers to the expedited repair of lesions located in the actively transcribed strand of genes by RNA polymerase II (RNAP II). In GGR-NER the first step of damage recognition involves XPC-hHR23B complex together with XPE complex (in prokaryotes, uvrAB complex). The following steps of GGR-NER and TCR-NER are similar.

## Related pathways
* RNA polymerase
